L-valine biosynthesis in Rhodanobacter fulvus Jip2

Class: Amino-acid biosynthesis. Proteins placed by automatic annotation (unreviewed entries).

Sub-pathway: L-valine from pyruvate
Step 1 of 4: acetolactate synthase (EC 2.2.1.6). Genes: UU9_08822 (I4VQU9), UU9_08827 (I4VQV0)
  2 pyruvate + H(+) = (2S)-2-acetolactate + CO2 [RHEA:25249]
Step 2 of 4: ketol-acid reductoisomerase (NADP(+)) (EC 1.1.1.86); ketol-acid reductoisomerase [NAD(P)(+)] (EC 1.1.1.383). Genes: ilvC (UU9_08812, I4VQU7)
  (2R)-2,3-dihydroxy-3-methylbutanoate + NADP(+) = (2S)-2-acetolactate + NADPH + H(+) [RHEA:22068]
  (2R,3R)-2,3-dihydroxy-3-methylpentanoate + NADP(+) = (S)-2-ethyl-2-hydroxy-3-oxobutanoate + NADPH + H(+) [RHEA:13493]
Step 3 of 4: dihydroxy-acid dehydratase (EC 4.2.1.9). Genes: ilvD (UU9_08807, I4VQU6)
  (2R)-2,3-dihydroxy-3-methylbutanoate = 3-methyl-2-oxobutanoate + H2O [RHEA:24809]
  (2R,3R)-2,3-dihydroxy-3-methylpentanoate = (S)-3-methyl-2-oxopentanoate + H2O [RHEA:27694]
Step 3 of 4: dihydroxy-acid dehydratase (EC 4.2.1.9). Genes: ilvD (UU9_00285, I4W0Z8)
  (2R,3R)-2,3-dihydroxy-3-methylpentanoate = (S)-3-methyl-2-oxopentanoate + H2O [RHEA:27694]
  (2R)-2,3-dihydroxy-3-methylbutanoate = 3-methyl-2-oxobutanoate + H2O [RHEA:24809]
Step 4 of 4: branched-chain-amino-acid transaminase (EC 2.6.1.42). Genes: ilvE (UU9_08787, I4VQU2), ilvE (UU9_07416, I4VS35)
  L-leucine + 2-oxoglutarate = 4-methyl-2-oxopentanoate + L-glutamate [RHEA:18321]
  L-valine + 2-oxoglutarate = 3-methyl-2-oxobutanoate + L-glutamate [RHEA:24813]
  L-isoleucine + 2-oxoglutarate = (S)-3-methyl-2-oxopentanoate + L-glutamate [RHEA:24801]
